Pathway: Glycine, serine and threonine metabolism - Carbonicoccus niuqiaonis
KEGG pathway cnu00260
Organism: Carbonicoccus niuqiaonis (Prokaryotes > Bacteria > Actinomycetota > Carbonicoccus)
Projected from a reference pathway through KEGG orthologs, so not all of it need apply to this organism.
Only part of this genome's gene assignments is listed here.
Class: Metabolism > Amino acid metabolism

Reactions:
L-Serine => Pyruvate. L-Serine <=> Pyruvate + Ammonia (R00220, EC 4.3.1.19). Catalysed by threonine dehydratase: ilvA (ACQBAU_00210).
[Protein]-S8-aminomethyldihydrolipoyllysine + Tetrahydrofolate <=> Dihydrolipoylprotein + 5,10-Methylenetetrahydrofolate + Ammonia (R04125, EC 2.1.2.10). Catalysed by glycine cleavage system T protein (aminomethyltransferase): gcvT (ACQBAU_05895).
L-Threonine => 2-Oxobutanoate. L-Threonine <=> 2-Oxobutanoate + Ammonia (R00996, EC 4.3.1.19). Catalysed by threonine dehydratase: ilvA.
